Other glycan degradation - Mammaliicoccus stepanovicii
KEGG pathway sste00511
Organism: Mammaliicoccus stepanovicii (Prokaryotes > Bacteria > Bacilli > Mammaliicoccus)
Projected from a reference pathway through KEGG orthologs, so not all of it need apply to this organism.
Class: Metabolism > Glycan biosynthesis and metabolism

Genes:
* nanA_2 (SAMEA4384403_1390): putative sialidase, truncated [K01186; EC 3.2.1.18]
* atl_2 (SAMEA4384403_1812): bifunctional autolysin precursor [K13714; EC 3.5.1.28, 3.2.1.96]
